Glutathione biosynthesis in Hyphomonas atlantica

Class: Sulfur metabolism. Proteins placed by automatic annotation (unreviewed entries).

Sub-pathway: glutathione from L-cysteine and L-glutamate
Step 2 of 2: glutathione synthase (EC 6.3.2.3). Genes: gshB (HY36_13615, A0A059E924)
  gamma-L-glutamyl-L-cysteine + glycine + ATP = glutathione + ADP + phosphate + H(+) [RHEA:13557]
